Lysine biosynthesis in Candidatus Koribacter versatilis Ellin345

Genome GCF_000014005.1 (Acidobacteriota); 11 of 12 orthologous groups present.

- MetL1, Aspartate kinase (COG0527; EC 2.7.2.4): ACID345_RS07630 (WP_011522286.1, 469 aa), ACID345_RS12845 (WP_011523293.1, 456 aa)
  L-aspartate + ATP = 4-phospho-L-aspartate + ADP
- Asd, Aspartate-semialdehyde dehydrogenase (COG0136; EC 1.2.1.11): ACID345_RS12160 (WP_011523160.1, 350 aa), ACID345_RS12840 (WP_011523292.1, 351 aa)
  L-aspartate 4-semialdehyde + phosphate + NADP(+) = 4-phospho-L-aspartate + NADPH + H(+)
- DapA, 4-hydroxy-tetrahydrodipicolinate synthase (COG0329; EC 4.3.3.7): ACID345_RS12855 (WP_011523295.1, 300 aa), ACID345_RS13740 (WP_011523468.1, 331 aa)
  L-aspartate 4-semialdehyde + pyruvate = (2S,4S)-4-hydroxy-2,3,4,5-tetrahydrodipicolinate + H2O + H(+)
- DapB, 4-hydroxy-tetrahydrodipicolinate reductase (COG0289; EC 1.17.1.8): ACID345_RS12850 (WP_011523294.1, 226 aa)
  (1) (S)-2,3,4,5-tetrahydrodipicolinate + NAD(+) + H2O = (2S,4S)-4-hydroxy-2,3,4,5-tetrahydrodipicolinate + NADH + H(+). (2) (S)-2,3,4,5-tetrahydrodipicolinate + NADP(+) + H2O = (2S,4S)-4-hydroxy-2,3,4,5-tetrahydrodipicolinate + NADPH + H(+)
- DapD, Tetrahydrodipicolinate N-succinyltransferase (COG2171; EC 2.3.1.117): ACID345_RS10740 (WP_228370763.1, 285 aa)
  (S)-2,3,4,5-tetrahydrodipicolinate + succinyl-CoA + H2O = (S)-2-succinylamino-6-oxoheptanedioate + CoA
- AbgB, N-acetyldiaminopimelate deacetylase (COG1473; EC 3.5.1.47): ACID345_RS08200 (WP_011522401.1, 437 aa), ACID345_RS10565 (WP_228370761.1, 414 aa)
  N-acetyl-(2S,6S)-2,6-diaminopimelate + H2O = (2S,6S)-2,6-diaminopimelate + acetate
- DapF, Diaminopimelate epimerase (COG0253; EC 5.1.1.7): ACID345_RS13505 (WP_011523424.1, 260 aa)
  (2S,6S)-2,6-diaminopimelate = meso-2,6-diaminopimelate
- LysA, Diaminopimelate decarboxylase (COG0019; EC 4.1.1.20): ACID345_RS17785 (WP_011524240.1, 427 aa)
  meso-2,6-diaminopimelate + H(+) = L-lysine + CO2
- ARO8, 2-aminoadipate aminotransferase (COG1167; EC 2.6.1.39): ACID345_RS11185 (WP_011522974.1, 477 aa), ACID345_RS20155 (WP_011524691.1, 492 aa)
  L-2-aminoadipate + 2-oxoglutarate = 2-oxoadipate + L-glutamate
- LysX, LysW-2-aminoadipate ligase (COG0189; EC 6.3.2.43): ACID345_RS20045 (WP_011524669.1, 285 aa)
  [amino-group carrier protein]-C-terminal-L-glutamate + L-2-aminoadipate + ATP = [amino-group carrier protein]-C-terminal-N-(1,4-dicarboxybutan-1-yl)-L-glutamine + ADP + phosphate + H(+)
- Saccharopine reductase, EC 1.5.1.10 (COG1748): ACID345_RS09175 (WP_011522594.1, 392 aa)
Not found in this genome: Lys2b (COG3320)
